Gluconeogenesis in Ktedonospora formicarum

Class: Carbohydrate biosynthesis. Proteins placed by automatic annotation (unreviewed entries).

Member: glucose-6-phosphate isomerase (EC 5.3.1.9). Genes: pgi (KSX_75230, A0A8J3MVI3)
  alpha-D-glucose 6-phosphate = beta-D-fructose 6-phosphate [RHEA:11816]
Member: triose-phosphate isomerase (EC 5.3.1.1). Genes: tpiA (KSX_24220, A0A8J3I3N0)
  D-glyceraldehyde 3-phosphate = dihydroxyacetone phosphate [RHEA:18585]
Member: phosphoenolpyruvate carboxykinase (ATP) (EC 4.1.1.49). Genes: pckA2 (KSX_10740, A0A8J3MQL9)
  oxaloacetate + ATP = phosphoenolpyruvate + ADP + CO2 [RHEA:18617]
